EMBL GEMs Sphingobium phenoxybenzoativorans SC 3: Nucleotides and nucleic acids
Organism: Sphingobium phenoxybenzoativorans SC 3
3 reactions and 4 genes.
The model file names no subsystems; reactions are grouped by the subsystem or pathway that their identifiers have in BiGG, VMH, KEGG or MetaCyc, so a group may be only a fragment of its pathway.

reaction | equation | compartment | EC | gene rule | PMID
PRFGS_1: Phosphoribosylformylglycinamidine synthase | ATP + N2-Formyl-N1-(5-phospho-D-ribosyl)glycinamide + L-Glutamine + H2O => ADP + 2-(Formamido)-N1-(5-phospho-D-ribosyl)acetamidine + L-Glutamate + 2 H+ + Phosphate | cytosol | 6.3.5.3 | WP_070154937.1 and WP_070154939.1 and WP_070157992.1 | -
PRAIS_1: Phosphoribosylaminoimidazole synthetase | ATP + 2-(Formamido)-N1-(5-phospho-D-ribosyl)acetamidine => ADP + 5-amino-1-(5-phospho-D-ribosyl)imidazole + H+ + Phosphate | cytosol | 6.3.3.1 | WP_070150932.1 | -
URIC: Uricase | 2 H2O + O2 + Urate => Allantoin + CO2 + Hydrogen peroxide | cytosol | 1.7.3.3 | - | -